MapMan bin: 26 > 11 > 3 > 1 > 7
Species: Solanum tuberosum
Database: MapMan bin assignment (Mercator4 v7, UniTato)
Identifier: 26.11.3.1.7
Parent bin: External stimuli response > pathogen > defense mechanisms > systemic acquired resistance (SAR)

Genes assigned to this bin (1):
- Soltu.DM.11G022040
